# Phenylalanine metabolism - Stutzerimonas decontaminans
KEGG pathway pstu00360
Organism: Stutzerimonas decontaminans (Prokaryotes > Bacteria > other Gammaproteobacteria > Stutzerimonas)
Genes are placed on KEGG's reference pathway by orthology. The organism may not use every step.
Class: Metabolism > Amino acid metabolism

Reactions:
- 5-Carboxy-2-pentenoyl-CoA => (3S)-3-Hydroxyadipyl-CoA. 5-Carboxy-2-pentenoyl-CoA + H2O <=> (3S)-3-Hydroxyadipyl-CoA (R06942, EC 4.2.1.17). Catalysed by enoyl-CoA hydratase: UIB01_12385.
- (3S)-3-Hydroxyadipyl-CoA => 3-Oxoadipyl-CoA. (3S)-3-Hydroxyadipyl-CoA + NAD+ <=> 3-Oxoadipyl-CoA + NADH + H+ (R06941, EC 1.1.1.157). Catalysed by 3-hydroxybutyryl-CoA dehydrogenase: UIB01_19230.
- Phenylpyruvate <=> L-Phenylalanine. L-Phenylalanine + 2-Oxoglutarate <=> Phenylpyruvate + L-Glutamate (R00694, EC 2.6.1.1, 2.6.1.57, 2.6.1.9). Catalysed by aspartate aminotransferase: UIB01_03440; histidinol-phosphate aminotransferase: UIB01_04710, UIB01_10280; aromatic-amino-acid transaminase: UIB01_06045.
- D-Phenylalanine => Phenylpyruvate. D-Phenylalanine + H2O + Quinone <=> Phenylpyruvate + Ammonia + Hydroquinone (R01374, EC 1.4.5.1). Catalysed by D-amino-acid dehydrogenase: UIB01_00545, UIB01_10960, UIB01_19195.
- Phenylpyruvate => 2-Hydroxyphenylacetate. Phenylpyruvate + Oxygen <=> 2-Hydroxyphenylacetate + CO2 (R01372, EC 1.13.11.27). Catalysed by 4-hydroxyphenylpyruvate dioxygenase: UIB01_03760.
- 2-Phenylacetamide => Phenylacetic acid. 2-Phenylacetamide + H2O <=> Phenylacetic acid + Ammonia (R02540, EC 3.5.1.4). Catalysed by amidase: amiE (UIB01_14625).
- L-Phenylalanine => 2-Phenylacetamide. L-Phenylalanine + Oxygen <=> 2-Phenylacetamide + CO2 (R00698, EC 1.11.1.21). Catalysed by catalase-peroxidase: UIB01_07520.
- Phenethylamine <=> Phenylacetaldehyde. Phenethylamine + Oxygen + H2O <=> Phenylacetaldehyde + Ammonia + Hydrogen peroxide (R02613, EC 1.4.3.4). Catalysed by monoamine oxidase: UIB01_13995.
- L-Phenylalanine => L-Tyrosine. Tetrahydrobiopterin + L-Phenylalanine + Oxygen <=> Dihydrobiopterin + L-Tyrosine + H2O (R01795, EC 1.14.16.1). Catalysed by phenylalanine-4-hydroxylase: phhA (UIB01_03450).
